Organism: Amphritea atlantica. Proteins placed by automatic annotation (unreviewed entries).

Sub-pathway: prephenate from chorismate
Step 1 of 1: chorismate mutase (EC 5.4.99.5); prephenate dehydratase (EC 4.2.1.51). Genes: SAMN03080615_02944 (A0A1H9JDR1)
  chorismate = prephenate [RHEA:13897]
  prephenate + H(+) = 3-phenylpyruvate + CO2 + H2O [RHEA:21648]

Pathway: prephenate biosynthesis (metabolic intermediate biosynthesis) in Amphritea atlantica.
